Chorismate biosynthesis in Epilithonimonas hominis

Class: Metabolic intermediate biosynthesis. Proteins placed by automatic annotation (unreviewed entries).

Sub-pathway: chorismate from D-erythrose 4-phosphate and phosphoenolpyruvate
Step 3 of 7: 3-dehydroquinate dehydratase (EC 4.2.1.10). Genes: aroQ (SAMN05421793_1227, A0A1H6KE42)
  3-dehydroquinate = 3-dehydroshikimate + H2O [RHEA:21096]
Step 5 of 7: shikimate kinase (EC 2.7.1.71). Genes: aroK (SAMN05421793_10528, A0A1H6I9S1)
  shikimate + ATP = 3-phosphoshikimate + ADP + H(+) [RHEA:13121]
Step 6 of 7: 3-phosphoshikimate 1-carboxyvinyltransferase (EC 2.5.1.19). Genes: SAMN05421793_11223 (A0A1H6J9T7)
  3-phosphoshikimate + phosphoenolpyruvate = 5-O-(1-carboxyvinyl)-3-phosphoshikimate + phosphate [RHEA:21256]
Step 7 of 7: chorismate synthase (EC 4.2.3.5). Genes: aroC (SAMN05421793_1607, A0A1H6MAH8)
  5-O-(1-carboxyvinyl)-3-phosphoshikimate = chorismate + phosphate [RHEA:21020]
